Tricarboxylic acid cycle in Parapedobacter koreensis

Class: Carbohydrate metabolism. Proteins placed by automatic annotation (unreviewed entries).

Sub-pathway: (S)-malate from fumarate
Step 1 of 1: fumarate hydratase (EC 4.2.1.2). Genes: fumC (SAMN05421740_107145, A0A1H7RIJ4)
  (S)-malate = fumarate + H2O [RHEA:12460]

Sub-pathway: oxaloacetate from (S)-malate (quinone route)
Step 1 of 1: malate dehydrogenase (quinone) (EC 1.1.5.4). Genes: mqo (SAMN05421740_103401, A0A1H7M9G7)
  (S)-malate + a quinone = a quinol + oxaloacetate [RHEA:46012]

Sub-pathway: isocitrate from oxaloacetate
Step 1 of 2: citrate synthase (unknown stereospecificity) (EC 2.3.3.16); citrate (Si)-synthase (EC 2.3.3.1). Genes: SAMN05421740_102436 (A0A1H7J315)
  oxaloacetate + acetyl-CoA + H2O = citrate + CoA + H(+) [RHEA:16845]
Step 1 of 2: citrate synthase (unknown stereospecificity) (EC 2.3.3.16); citrate (Si)-synthase (EC 2.3.3.1); 2-methylcitrate synthase (EC 2.3.3.5). Genes: SAMN05421740_10355 (A0A1H7L5Y4)
  oxaloacetate + acetyl-CoA + H2O = citrate + CoA + H(+) [RHEA:16845]
  propanoyl-CoA + oxaloacetate + H2O = (2S,3S)-2-methylcitrate + CoA + H(+) [RHEA:23780]
Step 2 of 2: aconitate hydratase (EC 4.2.1.3). Genes: SAMN05421740_102139 (A0A1H7I6N8), SAMN05421740_105173 (A0A1H7Q4Q0)
  citrate = D-threo-isocitrate [RHEA:10336]

Sub-pathway: succinate from succinyl-CoA (ligase route)
Step 1 of 1: succinate--CoA ligase (ADP-forming) (EC 6.2.1.5); succinate--CoA ligase (GDP-forming) (EC 6.2.1.4). Genes: sucD (SAMN05421740_102387, A0A1H7IWD2), sucC (SAMN05421740_102488, A0A1H7J8M8)
  succinate + ATP + CoA = succinyl-CoA + ADP + phosphate [RHEA:17661]
  GTP + succinate + CoA = succinyl-CoA + GDP + phosphate [RHEA:22120]
